Organism: Micromonospora eburnea. Proteins placed by automatic annotation (unreviewed entries).

Member: 3-hydroxyacyl-CoA dehydrogenase (EC 1.1.1.35). Genes: GA0070604_1547 (A0A1C6U0X9)
  a (3S)-3-hydroxyacyl-CoA + NAD(+) = a 3-oxoacyl-CoA + NADH + H(+) [RHEA:22432]

Pathway: fatty acid beta-oxidation (lipid metabolism) in Micromonospora eburnea.
